Flagellar assembly - Polymorphospora rubra
KEGG pathway pry02040
Organism: Polymorphospora rubra (Prokaryotes > Bacteria > Actinomycetota > Polymorphospora)
Derived from the reference map by orthology, which does not show that the pathway is active here.
Class: Cellular Processes > Cell motility

Genes:
Prubr_19780: hypothetical protein [K03516]
Prubr_44400: hypothetical protein [K03516]
Prubr_41690: hypothetical protein [K03086]
Prubr_41950: hypothetical protein [K03086]
